MapMan bin: Coenzyme metabolism > tetrahydrofolate metabolism > pterin biosynthesis > dihydroneopterin aldolase
Species: Eragrostis curvula
Database: MapMan bin assignment (PLAZA 5.0)
Identifier: 7.5.2.3
Parent bin: Coenzyme metabolism > tetrahydrofolate metabolism > pterin biosynthesis

Genes assigned to this bin (3):
- EJB05_44010
- EJB05_47688
- EJB05_55860
